Hydrogen sulfide biosynthesis in Paramagnetospirillum marisnigri

Class: Sulfur metabolism. Proteins placed by automatic annotation (unreviewed entries).

Sub-pathway: sulfite from sulfate
Step 1 of 3: sulfate adenylyltransferase (EC 2.7.7.4); adenylyl-sulfate kinase (EC 2.7.1.25). Genes: cysC (A6A04_07635, A0A178M7F5)
  sulfate + ATP + H(+) = adenosine 5'-phosphosulfate + diphosphate [RHEA:18133]
  adenosine 5'-phosphosulfate + ATP = 3'-phosphoadenylyl sulfate + ADP + H(+) [RHEA:24152]
